(R,R)-butane-2,3-diol biosynthesis in Colletotrichum chlorophyti

Class: Polyol metabolism. Proteins placed by automatic annotation (unreviewed entries).

Sub-pathway: (R,R)-butane-2,3-diol from pyruvate
Step 2 of 3: acetolactate decarboxylase (EC 4.1.1.5). Genes: CCHL11_04622 (A0A1Q8RRQ0)
  (2S)-2-acetolactate + H(+) = (R)-acetoin + CO2 [RHEA:21580]
